Organism: Actinoalloteichus hoggarensis. Proteins placed by automatic annotation (unreviewed entries).

Other members. Genes: treZ (AHOG_18730, A0A221W6I8)

Pathway: trehalose biosynthesis (glycan biosynthesis) in Actinoalloteichus hoggarensis.
